A KEGG organism pathway
Organism: Cyclobacterium xiamenense (Prokaryotes > Bacteria > Bacteroidota > Cyclobacterium)
Derived from the reference map by orthology, which does not show that the pathway is active here.
Only part of this genome's gene assignments is listed here.

[Reactions]
L-Leucine <=> 4-Methyl-2-oxopentanoate. L-Leucine + 2-Oxoglutarate <=> 4-Methyl-2-oxopentanoate + L-Glutamate (R01090, EC 2.6.1.42). Catalysed by branched-chain amino acid aminotransferase: ABWH99_13575, ABWH99_17825.
Enzyme N6-(dihydrolipoyl)lysine => Enzyme N6-(lipoyl)lysine. Enzyme N6-(dihydrolipoyl)lysine + NAD+ <=> Enzyme N6-(lipoyl)lysine + NADH + H+ (R07618, EC 1.8.1.4). Catalysed by dihydrolipoyl dehydrogenase: lpdA (ABWH99_16745), lpdA (ABWH99_22490).
2-Methylacetoacetyl-CoA => Propanoyl-CoA + Acetyl-CoA. Propanoyl-CoA + Acetyl-CoA <=> CoA + 2-Methylacetoacetyl-CoA (R00927, EC 2.3.1.16). Catalysed by acetyl-CoA acyltransferase: ABWH99_02270.
Acetyl-CoA <=> Acetoacetyl-CoA. 2 Acetyl-CoA <=> CoA + Acetoacetyl-CoA (R00238, EC 2.3.1.16). Catalysed by acetyl-CoA acyltransferase: ABWH99_02270.
L-Valine <=> 3-Methyl-2-oxobutanoic acid. L-Valine + 2-Oxoglutarate <=> 3-Methyl-2-oxobutanoic acid + L-Glutamate (R01214, EC 2.6.1.42). Catalysed by branched-chain amino acid aminotransferase: ABWH99_13575, ABWH99_17825.
L-Isoleucine <=> (S)-3-Methyl-2-oxopentanoic acid. L-Isoleucine + 2-Oxoglutarate <=> (S)-3-Methyl-2-oxopentanoic acid + L-Glutamate (R02199, EC 2.6.1.42). Catalysed by branched-chain amino acid aminotransferase: ABWH99_13575, ABWH99_17825.

This pathway is Valine, leucine and isoleucine degradation - Cyclobacterium xiamenense.
KEGG pathway cxi00280
Class: Metabolism > Amino acid metabolism
